DNA damage response > base excision repair (BER) > methyladenine-DNA glycosylase (MAG)
Lotus japonicus, MapMan bin assignment (MapMan store resource 543)

Identifier: 14.5.3
Parent bin: DNA damage response > base excision repair (BER)

Genes assigned to this bin (1):
- lotjagi1g1v0279000
